Pathway: Biotin metabolism - Sphingomonas piscis
KEGG pathway spii00780
Organism: Sphingomonas piscis (Prokaryotes > Bacteria > Alphaproteobacteria > Sphingomonas)
The steps and any description are KEGG's general ones. This genome's genes are matched to them by orthology.
Class: Metabolism > Metabolism of cofactors and vitamins

Pimeloyl-ACP biosynthesis, BioC-BioH pathway, malonyl-ACP => pimeloyl-ACP (module M00572, partly present)
Step 1: Malonyl-[acyl-carrier protein] => Malonyl-[acp] methyl ester. Reaction R09543. No gene is listed for this step.
Step 2: Malonyl-[acp] methyl ester => 3-Ketoglutaryl-[acp] methyl ester. Reaction R10115. No gene is listed for this step.
Step 3: 3-Ketoglutaryl-[acp] methyl ester => 3-Hydroxyglutaryl-[acp] methyl ester. 3-Ketoglutaryl-[acp] methyl ester + NADPH + H+ <=> 3-Hydroxyglutaryl-[acp] methyl ester + NADP+ (R10116, EC 1.1.1.100). Catalysed by 3-oxoacyl-[acyl-carrier protein] reductase: G7077_04775, G7077_05350, fabG (G7077_11295).
Step 4: 3-Hydroxyglutaryl-[acp] methyl ester => Enoylglutaryl-[acp] methyl ester. 3-Hydroxyglutaryl-[acp] methyl ester <=> Enoylglutaryl-[acp] methyl ester + H2O (R10117, EC 4.2.1.59). Catalysed by 3-hydroxyacyl-[acyl-carrier-protein] dehydratase: fabZ (G7077_00180).
Step 5: Enoylglutaryl-[acp] methyl ester => Glutaryl-[acp] methyl ester. Enoylglutaryl-[acp] methyl ester + NADPH + H+ <=> Glutaryl-[acp] methyl ester + NADP+ (R10118, EC 1.3.1.10). Catalysed by enoyl-[acyl-carrier protein] reductase I: fabI (G7077_05675).
Step 6: Glutaryl-[acp] methyl ester => 3-Ketopimeloyl-[acp] methyl ester. Reaction R10119. No gene is listed for this step.
Step 7: 3-Ketopimeloyl-[acp] methyl ester => 3-Hydroxypimeloyl-[acp] methyl ester. 3-Ketopimeloyl-[acp] methyl ester + NADPH + H+ <=> 3-Hydroxypimeloyl-[acp] methyl ester + NADP+ (R10120, EC 1.1.1.100). Catalysed by 3-oxoacyl-[acyl-carrier protein] reductase: G7077_04775, G7077_05350, fabG.
Step 8: 3-Hydroxypimeloyl-[acp] methyl ester => Enoylpimeloyl-[acp] methyl ester. 3-Hydroxypimeloyl-[acp] methyl ester <=> Enoylpimeloyl-[acp] methyl ester + H2O (R10121, EC 4.2.1.59). Catalysed by 3-hydroxyacyl-[acyl-carrier-protein] dehydratase: fabZ.
Step 9: Enoylpimeloyl-[acp] methyl ester => Pimeloyl-[acyl-carrier protein] methyl ester. Enoylpimeloyl-[acp] methyl ester + NADPH + H+ <=> Pimeloyl-[acyl-carrier protein] methyl ester + NADP+ (R10122, EC 1.3.1.10). Catalysed by enoyl-[acyl-carrier protein] reductase I: fabI.
Step 10: Pimeloyl-[acyl-carrier protein] methyl ester => Pimeloyl-[acyl-carrier protein]. Reaction R09725. No gene is listed for this step.

Further reactions
- Biotin => Biotinyl-5'-AMP. ATP + Biotin <=> Diphosphate + Biotinyl-5'-AMP (R01074, EC 6.3.4.15). Catalysed by BirA family transcriptional regulator, biotin operon repressor / biotin---[acetyl-CoA-carboxylase] ligase: G7077_13440.
- Biotinyl-5'-AMP => Holo-[carboxylase]. Biotinyl-5'-AMP + Apo-[carboxylase] <=> AMP + Holo-[carboxylase] (R05145, EC 6.3.4.15). Catalysed by BirA family transcriptional regulator, biotin operon repressor / biotin---[acetyl-CoA-carboxylase] ligase: G7077_13440.
